DNA replication in Candidatus Nitrosoglobus terrae

Class: Genetic information processing. Proteins placed by automatic annotation (unreviewed entries).

Member: ribonucleoside-diphosphate reductase (EC 1.17.4.1). Genes: TAO_1538 (A0A1Q2SP34), TAO_1537 (A0A1Q2SP86)
  a 2'-deoxyribonucleoside 5'-diphosphate + [thioredoxin]-disulfide + H2O = a ribonucleoside 5'-diphosphate + [thioredoxin]-dithiol [RHEA:23252]
